Organism: Paenibacillus montanisoli. Proteins placed by automatic annotation (unreviewed entries).

Member: glycine hydroxymethyltransferase (EC 2.1.2.1). Genes: glyA (DL346_23450, A0A328TZL1)
  (6R)-5,10-methylene-5,6,7,8-tetrahydrofolate + glycine + H2O = (6S)-5,6,7,8-tetrahydrofolate + L-serine [RHEA:15481]
Member: methylenetetrahydrofolate dehydrogenase (NADP(+)) (EC 1.5.1.5); methenyltetrahydrofolate cyclohydrolase (EC 3.5.4.9). Genes: folD (DL346_20795, A0A328U3M9)
  (6R)-5,10-methylene-5,6,7,8-tetrahydrofolate + NADP(+) = (6R)-5,10-methenyltetrahydrofolate + NADPH [RHEA:22812]
  (6R)-5,10-methenyltetrahydrofolate + H2O = (6R)-10-formyltetrahydrofolate + H(+) [RHEA:23700]
Member: methenyltetrahydrofolate cyclohydrolase (EC 3.5.4.9); methylenetetrahydrofolate dehydrogenase (NADP(+)) (EC 1.5.1.5). Genes: folD (DL346_13925, A0A328U1G8)
  (6R)-5,10-methenyltetrahydrofolate + H2O = (6R)-10-formyltetrahydrofolate + H(+) [RHEA:23700]
  (6R)-5,10-methylene-5,6,7,8-tetrahydrofolate + NADP(+) = (6R)-5,10-methenyltetrahydrofolate + NADPH [RHEA:22812]
Other members. Genes: DL346_06670 (A0A328UB21)

Pathway: tetrahydrofolate interconversion (one-carbon metabolism) in Paenibacillus montanisoli.
